Minicystis-rosea (paromita98/RECONSTRUCTION-OF-GENOME-SCALE-METABOLIC-MODEL): phospholipid remodeling (phosphatidate, yeast)
Organism: Minicystis rosea
17 reactions.

1. Acyl-CoA:2-acyl-sn-glycerol-3-phosphate O-acyltransferase (rxn06141_c0), EC 2.3.1.51
   Acyl-CoA + 2-Acyl-sn-glycerol 3-phosphate → H+ + CoA + 1,2-diacyl-sn-glycerol 3-phosphate  (cytosol)

2. 1-tetradecanoyl-sn-glycerol 3-phosphate O-acyltransferase (n-C12:0) (rxn08083_c0), EC 2.3.1.51
   H+ + Dodecanoyl-ACP + 1-dodecanoyl-sn-glycerol 3-phosphate → ACP + 1,2-didodecanoyl-sn-glycerol 3-phosphate  (cytosol)

3. 1-tetradecanoyl-sn-glycerol 3-phosphate O-acyltransferase (n-C14:0) (rxn08084_c0), EC 2.3.1.51
   H+ + Myristoyl-ACP + 1-tetradecanoyl-sn-glycerol 3-phosphate ⇌ ACP + 1,2-ditetradecanoyl-sn-glycerol 3-phosphate  (cytosol)

4. 1-tetradec-7-enoyl-sn-glycerol 3-phosphate O-acyltransferase (n-C14:1) (rxn08085_c0), EC 2.3.1.51
   Tetradecenoyl-ACP + 1-tetradec-7-enoyl-sn-glycerol 3-phosphate → ACP + 1,2-ditetradec-7-enoyl-sn-glycerol 3-phosphate  (cytosol)

5. 1-hexadecanoyl-sn-glycerol 3-phosphate O-acyltransferase (n-C16:0) (rxn08086_c0), EC 2.3.1.51
   Palmitoyl-ACP + 1-hexadecanoyl-sn-glycerol 3-phosphate → ACP + 1,2-dihexadecanoyl-sn-glycerol 3-phosphate  (cytosol)

6. 1-hexadec-7-enoyl-sn-glycerol 3-phosphate O-acyltransferase (n-C16:1) (rxn08087_c0), EC 2.3.1.51
   Hexadecenoyl-ACP + 1-hexadec-9-enoyl-sn-glycerol 3-phosphate → ACP + 1,2-dihexadec-9-enoyl-sn-glycerol 3-phosphate  (cytosol)

7. 1-octadecanoyl-sn-glycerol 3-phosphate O-acyltransferase (n-C18:0) (rxn08088_c0), EC 2.3.1.51
   H+ + Octadecanoyl-ACP + 1-octadecanoyl-sn-glycerol 3-phosphate → ACP + 1,2-dioctadecanoyl-sn-glycerol 3-phosphate  (cytosol)

8. 1-octadec-7-enoyl-sn-glycerol 3-phosphate O-acyltransferase (n-C18:1) (rxn08089_c0), EC 2.3.1.51
   Octadecenoyl-ACP + 1-octadec-11-enoyl-sn-glycerol 3-phosphate → ACP + 1,2-dioctadec-11-enoyl-sn-glycerol 3-phosphate  (cytosol)

9. palmitoyl-1-acylglycerol-3-phosphate O-acyltransferase (rxn10211_c0), EC 2.3.1.51
   Palmitoyl-CoA + 1-hexadecanoyl-sn-glycerol 3-phosphate → CoA + 1,2-dihexadecanoyl-sn-glycerol 3-phosphate  (cytosol)

10. myristoyl-1-acylglycerol-3-phosphate O-acyltransferase (rxn10212_c0), EC 2.3.1.51
   H+ + Myristoyl-CoA + 1-tetradecanoyl-sn-glycerol 3-phosphate → CoA + 1,2-ditetradecanoyl-sn-glycerol 3-phosphate  (cytosol)

11. stearoyl-1-acylglycerol-3-phosphate O-acyltransferase (rxn10213_c0), EC 2.3.1.51
   H+ + strcoa + 1-octadecanoyl-sn-glycerol 3-phosphate → CoA + 1,2-dioctadecanoyl-sn-glycerol 3-phosphate  (cytosol)

12. isoheptadecanoyl-1-acylglycerol-3-phosphate O-acyltransferase (rxn10214_c0), EC 2.3.1.51
   fa11coa + 1-isoheptadecanoyl-sn-glycerol 3-phosphate → H+ + CoA + 1,2-diisoheptadecanoyl-sn-glycerol 3-phosphate  (cytosol)

13. anteisoheptadecanoyl-1-acylglycerol-3-phosphate O-acyltransferase (rxn10215_c0), EC 2.3.1.51
   fa12coa + 1-anteisoheptadecanoyl-sn-glycerol 3-phosphate → H+ + CoA + 1,2-dianteisoheptadecanoyl-sn-glycerol 3-phosphate  (cytosol)

14. isotetradecanoyl-1-acylglycerol-3-phosphate O-acyltransferase (rxn10216_c0), EC 2.3.1.51
   fa1coa + 1-isotetradecanoyl-sn-glycerol 3-phosphate → H+ + CoA + 1,2-diisotetradecanoyl-sn-glycerol 3-phosphate  (cytosol)

15. isopentadecanoyl-1-acylglycerol-3-phosphate O-acyltransferase (rxn10217_c0), EC 2.3.1.51
   fa3coa + 1-isopentadecanoyl-sn-glycerol 3-phosphate → H+ + CoA + 1,2-diisopentadecanoyl-sn-glycerol 3-phosphate  (cytosol)

16. anteisopentadecanoyl-1-acylglycerol-3-phosphate O-acyltransferase (rxn10218_c0), EC 2.3.1.51
   fa4coa + 1-anteisopentadecanoyl-sn-glycerol 3-phosphate → H+ + CoA + 1,2-dianteisopentadecanoyl-sn-glycerol 3-phosphate  (cytosol)

17. isohexadecanoyl-1-acylglycerol-3-phosphate O-acyltransferase (rxn10219_c0), EC 2.3.1.51
   fa6coa + 1-isohexadecanoyl-sn-glycerol 3-phosphate → H+ + CoA + 1,2-diisohexadecanoyl-sn-glycerol 3-phosphate  (cytosol)